Organism: Oryza sativa ssp. japonica
Source: MapMan bin assignment (PLAZA 5.0)

Genes assigned to this bin (14):
LOC4327390, LOC4327441, LOC107275686, LOC4345042, LOC4337218, LOC107275468, LOC4324824, LOC9266766, LOC4332705, LOC4344325, LOC107275471, LOC4326320, LOC107281632, LOC107276476

MapMan bin: RNA biosynthesis > transcriptional regulation > Homeobox  transcription factor superfamily > transcription factor (WOX)
Identifier: 15.5.3.6
Parent bin: RNA biosynthesis > transcriptional regulation > Homeobox  transcription factor superfamily
